Pathway: Cyanoamino acid metabolism - Xanthomonas campestris pv. campestris ATCC 33913
KEGG pathway xcc00460
Organism: Xanthomonas campestris pv. campestris ATCC 33913 (Prokaryotes > Bacteria > other Gammaproteobacteria > Xanthomonas)
Genes are placed on KEGG's reference pathway by orthology. The organism may not use every step.
Class: Metabolism > Metabolism of other amino acids

## Reactions
  L-Asparagine => L-Aspartate. L-Asparagine + H2O <=> L-Aspartate + Ammonia (R00485, EC 3.5.1.1). Catalysed by L-asparaginase: aspG (XCC0856); L-asparaginase / beta-aspartyl-peptidase: ansA (XCC0229).
  3-Cyano-L-alanine => gamma-Glutamyl-beta-cyanoalanine. 3-Cyano-L-alanine + L-Glutamate <=> gamma-Glutamyl-beta-cyanoalanine + H2O (R03970, EC 2.3.2.2). Catalysed by gamma-glutamyltranspeptidase / glutathione hydrolase: ggt (XCC2388), ggt (XCC3322).
  3-Aminopropiononitrile => gamma-Glutamyl-beta-aminopropiononitrile. 3-Aminopropiononitrile + L-Glutamate <=> gamma-Glutamyl-beta-aminopropiononitrile + H2O (R03971, EC 2.3.2.2). Catalysed by gamma-glutamyltranspeptidase / glutathione hydrolase: ggt.
  Dhurrin => (S)-4-Hydroxymandelonitrile. Dhurrin + H2O <=> (S)-4-Hydroxymandelonitrile + beta-D-Glucose (R10035, EC 3.2.1.21). Catalysed by beta-glucosidase: bglX (XCC1090), bglS (XCC1404), celD (XCC1775), XCC2892, bglX (XCC3814), XCC4106.
  Glycine <=> L-Serine. 5,10-Methylenetetrahydrofolate + Glycine + H2O <=> Tetrahydrofolate + L-Serine (R00945, EC 2.1.2.1). Catalysed by glycine hydroxymethyltransferase: glyA (XCC0690).
  Prunasin => Mandelonitrile. Prunasin + H2O <=> Mandelonitrile + D-Glucose (R02558, EC 3.2.1.21). Catalysed by beta-glucosidase: bglX, bglS, celD, XCC2892, XCC4106.
  Amygdalin => Prunasin. Prunasin + D-Glucose <=> Amygdalin + H2O (R02985, EC 3.2.1.21). Catalysed by beta-glucosidase: bglX, bglS, celD, XCC2892, XCC4106.
  Lotaustralin => (2R)-2-Hydroxy-2-methylbutanenitrile. Lotaustralin + H2O <=> (2R)-2-Hydroxy-2-methylbutanenitrile + beta-D-Glucose (R10039, EC 3.2.1.21). Catalysed by beta-glucosidase: bglX, bglS, celD, XCC2892, XCC4106.
  Linamarin => Acetone cyanohydrin. Linamarin + H2O <=> Acetone cyanohydrin + beta-D-Glucose (R10040, EC 3.2.1.21). Catalysed by beta-glucosidase: bglX, bglS, celD, XCC2892, XCC4106.
